Glycerophospholipid metabolism in Tolypothrix bouteillei VB521301

Class: Membrane lipid metabolism. Proteins placed by automatic annotation (unreviewed entries).

Member: glycerol-3-phosphate dehydrogenase [NAD(P)(+)] (EC 1.1.1.94); glycerol-3-phosphate dehydrogenase (NAD(+)) (EC 1.1.1.8). Genes: gpsA (DA73_0400034205, A0A0C1N2R4)
  sn-glycerol 3-phosphate + NAD(+) = dihydroxyacetone phosphate + NADH + H(+) [RHEA:11092]
  sn-glycerol 3-phosphate + NADP(+) = dihydroxyacetone phosphate + NADPH + H(+) [RHEA:11096]
